Coenzyme A biosynthesis in Halorubrum kocurii JCM 14978

Class: Cofactor biosynthesis. Proteins placed by automatic annotation (unreviewed entries).

Sub-pathway: CoA from (R)-pantothenate
Step 3 of 5: phosphopantothenoylcysteine decarboxylase (EC 4.1.1.36); phosphopantothenate--cysteine ligase (CTP) (EC 6.3.2.5). Genes: coaBC (C468_13626, M0NTU7)
  N-[(R)-4-phosphopantothenoyl]-L-cysteine + H(+) = (R)-4'-phosphopantetheine + CO2 [RHEA:16793]
  (R)-4'-phosphopantothenate + L-cysteine + CTP = N-[(R)-4-phosphopantothenoyl]-L-cysteine + CMP + diphosphate + H(+) [RHEA:19397]
Step 4 of 5: pantetheine-phosphate adenylyltransferase (EC 2.7.7.3). Genes: coaD (C468_16066, M0NJU3)
  (R)-4'-phosphopantetheine + ATP + H(+) = 3'-dephospho-CoA + diphosphate [RHEA:19801]

Not placed at a step:
Member: 3-methyl-2-oxobutanoate hydroxymethyltransferase (EC 2.1.2.11). Genes: panB (C468_03268, M0PE10)
  (6R)-5,10-methylene-5,6,7,8-tetrahydrofolate + 3-methyl-2-oxobutanoate + H2O = 2-dehydropantoate + (6S)-5,6,7,8-tetrahydrofolate [RHEA:11824]
Member: aspartate 1-decarboxylase (EC 4.1.1.11). Genes: mfnA (C468_12347, M0NUD0)
  L-aspartate + H(+) = beta-alanine + CO2 [RHEA:19497]
Member: 4-phosphopantoate--beta-alanine ligase (EC 6.3.2.36). Genes: C468_17414 (M0NG51)
  (R)-4-phosphopantoate + beta-alanine + ATP = (R)-4'-phosphopantothenate + AMP + diphosphate + H(+) [RHEA:27930]
Member: pantoate kinase (EC 2.7.1.169). Genes: C468_11900 (M0NVJ9)
  (R)-pantoate + ATP = (R)-4-phosphopantoate + ADP + H(+) [RHEA:28246]
Member: GTP-dependent dephospho-CoA kinase (EC 2.7.1.237). Genes: C468_03828 (M0PAH6)
  3'-dephospho-CoA + GTP = GDP + CoA + H(+) [RHEA:61156]
Member: 2-dehydropantoate 2-reductase (EC 1.1.1.169). Genes: C468_11067 (M0NYI3)
  (R)-pantoate + NAD(+) = 2-dehydropantoate + NADH + H(+) [RHEA:61292]
  (R)-pantoate + NADP(+) = 2-dehydropantoate + NADPH + H(+) [RHEA:16233]
